Fatty acid biosynthesis - Triticum aestivum (bread wheat)
KEGG pathway taes00061
Organism: Triticum aestivum (bread wheat) (Eukaryotes > Plants > Monocots > Grass family)
The steps and any description are KEGG's general ones. This genome's genes are matched to them by orthology.
Class: Metabolism > Lipid metabolism

Fatty acid biosynthesis, elongation (module M00083, complete in this genome)
1. Acetyl-[acyl-carrier protein] + Malonyl-[acyl-carrier protein] => Acetoacetyl-[acp]. Acetyl-[acyl-carrier protein] + Malonyl-[acyl-carrier protein] <=> Acetoacetyl-[acp] + CO2 + Acyl-carrier protein (R04355, EC 2.3.1.179). Catalysed by 3-oxoacyl-[acyl-carrier-protein] synthase II: 123043904, 123165426, 123044212, 123187677, 123187678, 123187945, 123045580, 123189323, 123097318, 123132588, 123149591, 123040824, 123136726, 123156046, 123051766, 123051769, 123086159, 123052088, 123053419, 123091887, 123144204.
2. Acetoacetyl-[acp] <=> (3R)-3-Hydroxybutanoyl-[acyl-carrier protein]. (3R)-3-Hydroxybutanoyl-[acyl-carrier protein] + NADP+ <=> Acetoacetyl-[acp] + NADPH + H+ (R04533, EC 1.1.1.100). Catalysed by 3-oxoacyl-[acyl-carrier protein] reductase: 123059909, 123045271, 123189013, 123096469, 123097106, 123113873, 123098854, 123116974, 123170900, 123067762, 123173215, 123068392, 123157640, 123053106, 123122822, 123140731, 123105569, 123123388, 123105793, 123182964, 123107826, 123144430.
3. (3R)-3-Hydroxybutanoyl-[acyl-carrier protein] <=> But-2-enoyl-[acyl-carrier protein]. (3R)-3-Hydroxybutanoyl-[acyl-carrier protein] <=> But-2-enoyl-[acyl-carrier protein] + H2O (R04428, EC 4.2.1.59). Catalysed by 3-hydroxyacyl-[acyl-carrier-protein] dehydratase: 123046121, 123189890, 123054001.
4. But-2-enoyl-[acyl-carrier protein] <=> Butyryl-[acp]. Butyryl-[acp] + NAD+ <=> But-2-enoyl-[acyl-carrier protein] + NADH + H+ (R04429, EC 1.3.1.9). Catalysed by enoyl-[acyl-carrier protein] reductase I: 543343, 123166163, 123148112, 123103401, 123120963, 123157231. Alternatively: Butyryl-[acp] + NADP+ <=> But-2-enoyl-[acyl-carrier protein] + NADPH + H+ (R04430, EC 1.3.1.10, 1.3.1.-). Catalysed by enoyl-[acyl-carrier protein] reductase I: 543343, 123166163, 123148112, 123103401, 123120963, 123157231; mitochondrial enoyl-[acyl-carrier protein] reductase / trans-2-enoyl-CoA reductase: 123111443, 123103253, 123124628.
5. Butyryl-[acp] + Malonyl-[acyl-carrier protein] => 3-Oxohexanoyl-[acp]. Butyryl-[acp] + Malonyl-[acyl-carrier protein] <=> 3-Oxohexanoyl-[acp] + CO2 + Acyl-carrier protein (R04952, EC 2.3.1.179). Catalysed by 3-oxoacyl-[acyl-carrier-protein] synthase II: 123043904, 123165426, 123044212, 123187677, 123187678, 123187945, 123045580, 123189323, 123097318, 123132588, 123149591, 123040824, 123136726, 123156046, 123051766, 123051769, 123086159, 123052088, 123053419, 123091887, 123144204.
6. 3-Oxohexanoyl-[acp] <=> (3R)-3-Hydroxyhexanoyl-[acyl-carrier protein]. (3R)-3-Hydroxyhexanoyl-[acyl-carrier protein] + NADP+ <=> 3-Oxohexanoyl-[acp] + NADPH + H+ (R04953, EC 1.1.1.100). Catalysed by 3-oxoacyl-[acyl-carrier protein] reductase: 123059909, 123045271, 123189013, 123096469, 123097106, 123113873, 123098854, 123116974, 123170900, 123067762, 123173215, 123068392, 123157640, 123053106, 123122822, 123140731, 123105569, 123123388, 123105793, 123182964, 123107826, 123144430.
7. (3R)-3-Hydroxyhexanoyl-[acyl-carrier protein] <=> trans-Hex-2-enoyl-[acp]. (3R)-3-Hydroxyhexanoyl-[acyl-carrier protein] <=> trans-Hex-2-enoyl-[acp] + H2O (R04954, EC 4.2.1.59). Catalysed by 3-hydroxyacyl-[acyl-carrier-protein] dehydratase: 123046121, 123189890, 123054001.
8. trans-Hex-2-enoyl-[acp] <=> Hexanoyl-[acp]. Hexanoyl-[acp] + NAD+ <=> trans-Hex-2-enoyl-[acp] + NADH + H+ (R04955, EC 1.3.1.9). Catalysed by enoyl-[acyl-carrier protein] reductase I: 543343, 123166163, 123148112, 123103401, 123120963, 123157231. Alternatively: Hexanoyl-[acp] + NADP+ <=> trans-Hex-2-enoyl-[acp] + NADPH + H+ (R04956, EC 1.3.1.10, 1.3.1.-). Catalysed by enoyl-[acyl-carrier protein] reductase I: 543343, 123166163, 123148112, 123103401, 123120963, 123157231; mitochondrial enoyl-[acyl-carrier protein] reductase / trans-2-enoyl-CoA reductase: 123111443, 123103253, 123124628.
9. Hexanoyl-[acp] + Malonyl-[acyl-carrier protein] => 3-Oxooctanoyl-[acp]. Hexanoyl-[acp] + Malonyl-[acyl-carrier protein] <=> 3-Oxooctanoyl-[acp] + CO2 + Acyl-carrier protein (R04957, EC 2.3.1.179). Catalysed by 3-oxoacyl-[acyl-carrier-protein] synthase II: 123043904, 123165426, 123044212, 123187677, 123187678, 123187945, 123045580, 123189323, 123097318, 123132588, 123149591, 123040824, 123136726, 123156046, 123051766, 123051769, 123086159, 123052088, 123053419, 123091887, 123144204.
10. 3-Oxooctanoyl-[acp] <=> (3R)-3-Hydroxyoctanoyl-[acyl-carrier protein]. (3R)-3-Hydroxyoctanoyl-[acyl-carrier protein] + NADP+ <=> 3-Oxooctanoyl-[acp] + NADPH + H+ (R04536, EC 1.1.1.100). Catalysed by 3-oxoacyl-[acyl-carrier protein] reductase: 123059909, 123045271, 123189013, 123096469, 123097106, 123113873, 123098854, 123116974, 123170900, 123067762, 123173215, 123068392, 123157640, 123053106, 123122822, 123140731, 123105569, 123123388, 123105793, 123182964, 123107826, 123144430.
11. (3R)-3-Hydroxyoctanoyl-[acyl-carrier protein] <=> trans-Oct-2-enoyl-[acp]. (3R)-3-Hydroxyoctanoyl-[acyl-carrier protein] <=> trans-Oct-2-enoyl-[acp] + H2O (R04537, EC 4.2.1.59). Catalysed by 3-hydroxyacyl-[acyl-carrier-protein] dehydratase: 123046121, 123189890, 123054001.
12. trans-Oct-2-enoyl-[acp] <=> Octanoyl-[acp]. Octanoyl-[acp] + NAD+ <=> trans-Oct-2-enoyl-[acp] + NADH + H+ (R04958, EC 1.3.1.9). Catalysed by enoyl-[acyl-carrier protein] reductase I: 543343, 123166163, 123148112, 123103401, 123120963, 123157231. Alternatively: Octanoyl-[acp] + NADP+ <=> trans-Oct-2-enoyl-[acp] + NADPH + H+ (R04959, EC 1.3.1.10, 1.3.1.-). Catalysed by enoyl-[acyl-carrier protein] reductase I: 543343, 123166163, 123148112, 123103401, 123120963, 123157231; mitochondrial enoyl-[acyl-carrier protein] reductase / trans-2-enoyl-CoA reductase: 123111443, 123103253, 123124628.
13. Octanoyl-[acp] + Malonyl-[acyl-carrier protein] => 3-Oxodecanoyl-[acp]. Octanoyl-[acp] + Malonyl-[acyl-carrier protein] <=> 3-Oxodecanoyl-[acp] + CO2 + Acyl-carrier protein (R04960, EC 2.3.1.179). Catalysed by 3-oxoacyl-[acyl-carrier-protein] synthase II: 123043904, 123165426, 123044212, 123187677, 123187678, 123187945, 123045580, 123189323, 123097318, 123132588, 123149591, 123040824, 123136726, 123156046, 123051766, 123051769, 123086159, 123052088, 123053419, 123091887, 123144204.
14. 3-Oxodecanoyl-[acp] <=> (3R)-3-Hydroxydecanoyl-[acyl-carrier protein]. (3R)-3-Hydroxydecanoyl-[acyl-carrier protein] + NADP+ <=> 3-Oxodecanoyl-[acp] + NADPH (R04534, EC 1.1.1.100). Catalysed by 3-oxoacyl-[acyl-carrier protein] reductase: 123059909, 123045271, 123189013, 123096469, 123097106, 123113873, 123098854, 123116974, 123170900, 123067762, 123173215, 123068392, 123157640, 123053106, 123122822, 123140731, 123105569, 123123388, 123105793, 123182964, 123107826, 123144430.
15. (3R)-3-Hydroxydecanoyl-[acyl-carrier protein] <=> trans-Dec-2-enoyl-[acp]. (3R)-3-Hydroxydecanoyl-[acyl-carrier protein] <=> trans-Dec-2-enoyl-[acp] + H2O (R04535, EC 4.2.1.59). Catalysed by 3-hydroxyacyl-[acyl-carrier-protein] dehydratase: 123046121, 123189890, 123054001.
16. trans-Dec-2-enoyl-[acp] <=> Decanoyl-[acp]. Decanoyl-[acp] + NAD+ <=> trans-Dec-2-enoyl-[acp] + NADH + H+ (R04961, EC 1.3.1.9). Catalysed by enoyl-[acyl-carrier protein] reductase I: 543343, 123166163, 123148112, 123103401, 123120963, 123157231. Alternatively: Decanoyl-[acp] + NADP+ <=> trans-Dec-2-enoyl-[acp] + NADPH + H+ (R04962, EC 1.3.1.10, 1.3.1.-). Catalysed by enoyl-[acyl-carrier protein] reductase I: 543343, 123166163, 123148112, 123103401, 123120963, 123157231; mitochondrial enoyl-[acyl-carrier protein] reductase / trans-2-enoyl-CoA reductase: 123111443, 123103253, 123124628.
17. Decanoyl-[acp] + Malonyl-[acyl-carrier protein] => 3-Oxododecanoyl-[acp]. Decanoyl-[acp] + Malonyl-[acyl-carrier protein] <=> 3-Oxododecanoyl-[acp] + CO2 + Acyl-carrier protein (R04963, EC 2.3.1.179). Catalysed by 3-oxoacyl-[acyl-carrier-protein] synthase II: 123043904, 123165426, 123044212, 123187677, 123187678, 123187945, 123045580, 123189323, 123097318, 123132588, 123149591, 123040824, 123136726, 123156046, 123051766, 123051769, 123086159, 123052088, 123053419, 123091887, 123144204.
18. 3-Oxododecanoyl-[acp] <=> (3R)-3-Hydroxydodecanoyl-[acyl-carrier protein]. (3R)-3-Hydroxydodecanoyl-[acyl-carrier protein] + NADP+ <=> 3-Oxododecanoyl-[acp] + NADPH + H+ (R04964, EC 1.1.1.100). Catalysed by 3-oxoacyl-[acyl-carrier protein] reductase: 123059909, 123045271, 123189013, 123096469, 123097106, 123113873, 123098854, 123116974, 123170900, 123067762, 123173215, 123068392, 123157640, 123053106, 123122822, 123140731, 123105569, 123123388, 123105793, 123182964, 123107826, 123144430.
19. (3R)-3-Hydroxydodecanoyl-[acyl-carrier protein] <=> trans-Dodec-2-enoyl-[acp]. (3R)-3-Hydroxydodecanoyl-[acyl-carrier protein] <=> trans-Dodec-2-enoyl-[acp] + H2O (R04965, EC 4.2.1.59). Catalysed by 3-hydroxyacyl-[acyl-carrier-protein] dehydratase: 123046121, 123189890, 123054001.
20. trans-Dodec-2-enoyl-[acp] <=> Dodecanoyl-[acyl-carrier protein]. Dodecanoyl-[acyl-carrier protein] + NAD+ <=> trans-Dodec-2-enoyl-[acp] + NADH + H+ (R04724, EC 1.3.1.9). Catalysed by enoyl-[acyl-carrier protein] reductase I: 543343, 123166163, 123148112, 123103401, 123120963, 123157231. Alternatively: Dodecanoyl-[acyl-carrier protein] + NADP+ <=> trans-Dodec-2-enoyl-[acp] + NADPH + H+ (R04725, EC 1.3.1.10, 1.3.1.-). Catalysed by enoyl-[acyl-carrier protein] reductase I: 543343, 123166163, 123148112, 123103401, 123120963, 123157231; mitochondrial enoyl-[acyl-carrier protein] reductase / trans-2-enoyl-CoA reductase: 123111443, 123103253, 123124628.
21. Dodecanoyl-[acyl-carrier protein] + Malonyl-[acyl-carrier protein] => 3-Oxotetradecanoyl-[acp]. Dodecanoyl-[acyl-carrier protein] + Malonyl-[acyl-carrier protein] <=> 3-Oxotetradecanoyl-[acp] + CO2 + Acyl-carrier protein (R04726, EC 2.3.1.179). Catalysed by 3-oxoacyl-[acyl-carrier-protein] synthase II: 123043904, 123165426, 123044212, 123187677, 123187678, 123187945, 123045580, 123189323, 123097318, 123132588, 123149591, 123040824, 123136726, 123156046, 123051766, 123051769, 123086159, 123052088, 123053419, 123091887, 123144204.
22. 3-Oxotetradecanoyl-[acp] <=> (3R)-3-Hydroxytetradecanoyl-[acyl-carrier protein]. (3R)-3-Hydroxytetradecanoyl-[acyl-carrier protein] + NADP+ <=> 3-Oxotetradecanoyl-[acp] + NADPH + H+ (R04566, EC 1.1.1.100). Catalysed by 3-oxoacyl-[acyl-carrier protein] reductase: 123059909, 123045271, 123189013, 123096469, 123097106, 123113873, 123098854, 123116974, 123170900, 123067762, 123173215, 123068392, 123157640, 123053106, 123122822, 123140731, 123105569, 123123388, 123105793, 123182964, 123107826, 123144430.
23. (3R)-3-Hydroxytetradecanoyl-[acyl-carrier protein] <=> trans-Tetradec-2-enoyl-[acp]. (3R)-3-Hydroxytetradecanoyl-[acyl-carrier protein] <=> trans-Tetradec-2-enoyl-[acp] + H2O (R04568, EC 4.2.1.59). Catalysed by 3-hydroxyacyl-[acyl-carrier-protein] dehydratase: 123046121, 123189890, 123054001.
24. trans-Tetradec-2-enoyl-[acp] <=> Tetradecanoyl-[acp]. Tetradecanoyl-[acp] + NAD+ <=> trans-Tetradec-2-enoyl-[acp] + NADH + H+ (R04966, EC 1.3.1.9). Catalysed by enoyl-[acyl-carrier protein] reductase I: 543343, 123166163, 123148112, 123103401, 123120963, 123157231. Alternatively: Tetradecanoyl-[acp] + NADP+ <=> trans-Tetradec-2-enoyl-[acp] + NADPH + H+ (R04967, EC 1.3.1.10, 1.3.1.-). Catalysed by enoyl-[acyl-carrier protein] reductase I: 543343, 123166163, 123148112, 123103401, 123120963, 123157231; mitochondrial enoyl-[acyl-carrier protein] reductase / trans-2-enoyl-CoA reductase: 123111443, 123103253, 123124628.
25. Tetradecanoyl-[acp] + Malonyl-[acyl-carrier protein] => 3-Oxohexadecanoyl-[acp]. Tetradecanoyl-[acp] + Malonyl-[acyl-carrier protein] <=> 3-Oxohexadecanoyl-[acp] + CO2 + Acyl-carrier protein (R04968, EC 2.3.1.179). Catalysed by 3-oxoacyl-[acyl-carrier-protein] synthase II: 123043904, 123165426, 123044212, 123187677, 123187678, 123187945, 123045580, 123189323, 123097318, 123132588, 123149591, 123040824, 123136726, 123156046, 123051766, 123051769, 123086159, 123052088, 123053419, 123091887, 123144204.
26. 3-Oxohexadecanoyl-[acp] <=> (3R)-3-Hydroxypalmitoyl-[acyl-carrier protein]. (3R)-3-Hydroxypalmitoyl-[acyl-carrier protein] + NADP+ <=> 3-Oxohexadecanoyl-[acp] + NADPH + H+ (R04543, EC 1.1.1.100). Catalysed by 3-oxoacyl-[acyl-carrier protein] reductase: 123059909, 123045271, 123189013, 123096469, 123097106, 123113873, 123098854, 123116974, 123170900, 123067762, 123173215, 123068392, 123157640, 123053106, 123122822, 123140731, 123105569, 123123388, 123105793, 123182964, 123107826, 123144430.
27. (3R)-3-Hydroxypalmitoyl-[acyl-carrier protein] <=> trans-Hexadec-2-enoyl-[acp]. (3R)-3-Hydroxypalmitoyl-[acyl-carrier protein] <=> trans-Hexadec-2-enoyl-[acp] + H2O (R04544, EC 4.2.1.59). Catalysed by 3-hydroxyacyl-[acyl-carrier-protein] dehydratase: 123046121, 123189890, 123054001.
28. trans-Hexadec-2-enoyl-[acp] <=> Hexadecanoyl-[acp]. Hexadecanoyl-[acp] + NAD+ <=> trans-Hexadec-2-enoyl-[acp] + NADH + H+ (R04969, EC 1.3.1.9). Catalysed by enoyl-[acyl-carrier protein] reductase I: 543343, 123166163, 123148112, 123103401, 123120963, 123157231. Alternatively: Hexadecanoyl-[acp] + NADP+ <=> trans-Hexadec-2-enoyl-[acp] + NADPH + H+ (R04970, EC 1.3.1.10, 1.3.1.-). Catalysed by enoyl-[acyl-carrier protein] reductase I: 543343, 123166163, 123148112, 123103401, 123120963, 123157231; mitochondrial enoyl-[acyl-carrier protein] reductase / trans-2-enoyl-CoA reductase: 123111443, 123103253, 123124628.

Fatty acid biosynthesis, initiation (module M00082, complete in this genome)
1. Acetyl-CoA <=> Malonyl-CoA. ATP + Acetyl-CoA + HCO3- <=> ADP + Orthophosphate + Malonyl-CoA (R00742, EC 6.4.1.2). Catalysed by acetyl-CoA carboxylase / biotin carboxylase 1: 123043421, 123187246, 543362, 542886, 543414, 123087803, 542885.
2. Malonyl-CoA => Malonyl-[acyl-carrier protein]. Malonyl-CoA + Acyl-carrier protein <=> CoA + Malonyl-[acyl-carrier protein] (R01626, EC 2.3.1.39). Catalysed by [acyl-carrier-protein] S-malonyltransferase: 123097741, 123085613, 123092416.
3. From the substrate of step 1: Acetyl-CoA => Acetyl-[acyl-carrier protein]. Reaction R01624. No gene is listed for this step.
4. Acetyl-[acyl-carrier protein] + Malonyl-[acyl-carrier protein] => Acetoacetyl-[acp]. Reaction R04355 (123043904, 123165426, 123044212, 123187677, 123187678, 123187945, 123045580, 123189323, 123097318, 123132588, 123149591, 123040824, 123136726, 123156046, 123051766, 123051769, 123086159, 123052088, 123053419, 123091887, 123144204), as in step 1 of module M00083.
- Alternative to steps 3-4: Acetyl-CoA + Malonyl-[acyl-carrier protein] => Acetoacetyl-[acp]. Acetyl-CoA + Malonyl-[acyl-carrier protein] <=> Acetoacetyl-[acp] + CoA + CO2 (R10707, EC 2.3.1.180). Catalysed by 3-oxoacyl-[acyl-carrier-protein] synthase III: 123047159, 123190816, 123054965.

Further reactions
- Hexadecanoic acid => Palmitoyl-CoA. ATP + Hexadecanoic acid + CoA <=> AMP + Palmitoyl-CoA + Diphosphate (R01280, EC 6.2.1.3). Catalysed by long-chain-fatty-acid---CoA ligase: 123111042, 123111207, 123111372, 123164910, 123111562, 123078699, 123061633, 123096401, 123096611, 123113487, 123114296, 123114297, 123189915, 123120082, 123120317, 123120359, 123086366, 123086581, 123102886, 123103042, 123103176, 123103366, 123120878, 123156547, 123180312, 123070251, 123087638, 123123011, 123105217, 123123786, 123123787, 123091428, 123091679, 123110258.
- Acyl-[acyl-carrier protein] + Malonyl-[acyl-carrier protein] => 3-Oxoacyl-[acyl-carrier protein]. Acyl-[acyl-carrier protein] + Malonyl-[acyl-carrier protein] <=> 3-Oxoacyl-[acyl-carrier protein] + CO2 + Acyl-carrier protein (R02768, EC 2.3.1.179). Catalysed by 3-oxoacyl-[acyl-carrier-protein] synthase II: 123043904, 123165426, 123044212, 123187677, 123187678, 123187945, 123045580, 123189323, 123097318, 123132588, 123149591, 123040824, 123136726, 123156046, 123051766, 123051769, 123086159, 123052088, 123053419, 123091887, 123144204.
- 3-Oxoacyl-[acyl-carrier protein] <=> (3R)-3-Hydroxyacyl-[acyl-carrier protein]. (3R)-3-Hydroxyacyl-[acyl-carrier protein] + NADP+ <=> 3-Oxoacyl-[acyl-carrier protein] + NADPH + H+ (R02767, EC 1.1.1.100). Catalysed by 3-oxoacyl-[acyl-carrier protein] reductase: 123059909, 123045271, 123189013, 123096469, 123097106, 123113873, 123098854, 123116974, 123170900, 123067762, 123173215, 123068392, 123157640, 123053106, 123122822, 123140731, 123105569, 123123388, 123105793, 123182964, 123107826, 123144430.
- (3R)-3-Hydroxyacyl-[acyl-carrier protein] <=> trans-2,3-Dehydroacyl-[acyl-carrier protein]. (3R)-3-Hydroxyacyl-[acyl-carrier protein] <=> trans-2,3-Dehydroacyl-[acyl-carrier protein] + H2O (R10208, EC 4.2.1.59). Catalysed by 3-hydroxyacyl-[acyl-carrier-protein] dehydratase: 123046121, 123189890, 123054001.
- trans-2,3-Dehydroacyl-[acyl-carrier protein] <=> Acyl-[acyl-carrier protein]. Acyl-[acyl-carrier protein] + NAD+ <=> trans-2,3-Dehydroacyl-[acyl-carrier protein] + NADH + H+ (R01403, EC 1.3.1.9). Catalysed by enoyl-[acyl-carrier protein] reductase I: 543343, 123166163, 123148112, 123103401, 123120963, 123157231.
- trans-2,3-Dehydroacyl-[acyl-carrier protein] <=> Acyl-[acyl-carrier protein]. Acyl-[acyl-carrier protein] + NADP+ <=> trans-2,3-Dehydroacyl-[acyl-carrier protein] + NADPH + H+ (R01404, EC 1.3.1.10, 1.3.1.-). Catalysed by enoyl-[acyl-carrier protein] reductase I: 543343, 123166163, 123148112, 123103401, 123120963, 123157231; mitochondrial enoyl-[acyl-carrier protein] reductase / trans-2-enoyl-CoA reductase: 123111443, 123103253, 123124628.
- Hexadecanoyl-[acp] + Malonyl-[acyl-carrier protein] => 3-Oxostearoyl-[acp]. Hexadecanoyl-[acp] + Malonyl-[acyl-carrier protein] <=> 3-Oxostearoyl-[acp] + Acyl-carrier protein + CO2 (R07762, EC 2.3.1.179). Catalysed by 3-oxoacyl-[acyl-carrier-protein] synthase II: 123043904, 123165426, 123044212, 123187677, 123187678, 123187945, 123045580, 123189323, 123097318, 123132588, 123149591, 123040824, 123136726, 123156046, 123051766, 123051769, 123086159, 123052088, 123053419, 123091887, 123144204.
- 3-Oxostearoyl-[acp] <=> (3R)-3-Hydroxyoctadecanoyl-[acyl-carrier protein]. 3-Oxostearoyl-[acp] + NADPH + H+ <=> (3R)-3-Hydroxyoctadecanoyl-[acyl-carrier protein] + NADP+ (R07763, EC 1.1.1.100). Catalysed by 3-oxoacyl-[acyl-carrier protein] reductase: 123059909, 123045271, 123189013, 123096469, 123097106, 123113873, 123098854, 123116974, 123170900, 123067762, 123173215, 123068392, 123157640, 123053106, 123122822, 123140731, 123105569, 123123388, 123105793, 123182964, 123107826, 123144430.
- (3R)-3-Hydroxyoctadecanoyl-[acyl-carrier protein] <=> (2E)-Octadecenoyl-[acp]. (3R)-3-Hydroxyoctadecanoyl-[acyl-carrier protein] <=> (2E)-Octadecenoyl-[acp] + H2O (R07764, EC 2.3.1.-, 4.2.1.-). Catalysed by 3-hydroxyacyl-[acyl-carrier-protein] dehydratase: 123046121, 123189890, 123054001.
- (2E)-Octadecenoyl-[acp] <=> Octadecanoyl-[acyl-carrier protein]. (2E)-Octadecenoyl-[acp] + NADH + H+ <=> Octadecanoyl-[acyl-carrier protein] + NAD+ (R07765, EC 1.3.1.9). Catalysed by enoyl-[acyl-carrier protein] reductase I: 543343, 123166163, 123148112, 123103401, 123120963, 123157231.
- Octadecanoyl-[acyl-carrier protein] => Oleoyl-[acyl-carrier protein]. Octadecanoyl-[acyl-carrier protein] + 2 Reduced ferredoxin + Oxygen + 2 H+ <=> Oleoyl-[acyl-carrier protein] + 2 Oxidized ferredoxin + 2 H2O (R03370, EC 1.14.19.2). Catalysed by acyl-[acyl-carrier protein] desaturase: 123043462, 123111108, 123187275, 123187278, 123112193, 123112194, 123045284, 123189029, 123080154, 123080231, 123080290, 123114385, 123168642, 123062959, 123063019, 123063021, 123063096, 123048527, 123152160, 123066150, 123051324, 123051325, 123120099, 123102951, 123087551, 123103955, 123121727, 123121728, 100682472, 123071997, 123123888, 123161912, 123107147, 123107150, 123184539.
- Oleoyl-[acyl-carrier protein] => (9Z)-Octadecenoic acid. Oleoyl-[acyl-carrier protein] + H2O <=> Acyl-carrier protein + (9Z)-Octadecenoic acid (R02814, EC 3.1.2.14). Catalysed by fatty acyl-ACP thioesterase A: 543005, 123122051, 123104295.
- Octadecanoyl-[acyl-carrier protein] => Octadecanoic acid. Octadecanoyl-[acyl-carrier protein] + H2O <=> Acyl-carrier protein + Octadecanoic acid (R08163, EC 3.1.2.14). Catalysed by fatty acyl-ACP thioesterase A: 543005, 123122051, 123104295.
- Octanoyl-[acp] => Octanoic acid. Octanoyl-[acp] + H2O <=> Acyl-carrier protein + Octanoic acid (R08157, EC 3.1.2.21). Catalysed by fatty acyl-ACP thioesterase B: 123147228, 123148128, 123168027, 123156838, 123087981, 123164387.
- Decanoyl-[acp] => Decanoic acid. Decanoyl-[acp] + H2O <=> Acyl-carrier protein + Decanoic acid (R08158, EC 3.1.2.21). Catalysed by fatty acyl-ACP thioesterase B: 123147228, 123148128, 123168027, 123156838, 123087981, 123164387.
- Dodecanoyl-[acyl-carrier protein] => Dodecanoic acid. Dodecanoyl-[acyl-carrier protein] + H2O <=> Acyl-carrier protein + Dodecanoic acid (R04014, EC 3.1.2.14, 3.1.2.21). Catalysed by fatty acyl-ACP thioesterase B: 123147228, 123148128, 123168027, 123156838, 123087981, 123164387.
- Tetradecanoyl-[acp] => Tetradecanoic acid. Tetradecanoyl-[acp] + H2O <=> Acyl-carrier protein + Tetradecanoic acid (R08159, EC 3.1.2.14). Catalysed by fatty acyl-ACP thioesterase B: 123147228, 123148128, 123168027, 123156838, 123087981, 123164387.
- Hexadecanoyl-[acp] => Hexadecanoic acid. Hexadecanoyl-[acp] + H2O <=> Acyl-carrier protein + Hexadecanoic acid (R01706, EC 3.1.2.14). Catalysed by fatty acyl-ACP thioesterase B: 123147228, 123148128, 123168027, 123156838, 123087981, 123164387.
- Hexadecanoyl-[acp] => Hexadecenoyl-[acyl-carrier protein]. Hexadecanoyl-[acp] + 2 Reduced ferredoxin + Oxygen + 2 H+ <=> Hexadecenoyl-[acyl-carrier protein] + 2 Oxidized ferredoxin + 2 H2O (R08161, EC 1.14.19.2). Catalysed by acyl-[acyl-carrier protein] desaturase: 123043462, 123111108, 123187275, 123187278, 123112193, 123112194, 123045284, 123189029, 123080154, 123080231, 123080290, 123114385, 123168642, 123062959, 123063019, 123063021, 123063096, 123048527, 123152160, 123066150, 123051324, 123051325, 123120099, 123102951, 123087551, 123103955, 123121727, 123121728, 100682472, 123071997, 123123888, 123161912, 123107147, 123107150, 123184539.
- Hexadecenoyl-[acyl-carrier protein] => (9Z)-Hexadecenoic acid. Hexadecenoyl-[acyl-carrier protein] + H2O <=> Acyl-carrier protein + (9Z)-Hexadecenoic acid (R08162, EC 3.1.2.14). Catalysed by fatty acyl-ACP thioesterase A: 543005, 123122051, 123104295.
- Long-chain fatty acid => Long-chain acyl-CoA. ATP + Long-chain fatty acid + CoA <=> AMP + Diphosphate + Long-chain acyl-CoA (R00390, EC 6.2.1.3). Catalysed by long-chain-fatty-acid---CoA ligase: 123111042, 123111207, 123111372, 123164910, 123111562, 123078699, 123061633, 123096401, 123096611, 123113487, 123114296, 123114297, 123189915, 123120082, 123120317, 123120359, 123086366, 123086581, 123102886, 123103042, 123103176, 123103366, 123120878, 123156547, 123180312, 123070251, 123087638, 123123011, 123105217, 123123786, 123123787, 123091428, 123091679, 123110258.
- Malonate => Malonyl-CoA. ATP + Malonate + CoA <=> AMP + Diphosphate + Malonyl-CoA (R12300, EC 6.2.1.76, 6.2.1.-). Catalysed by malonyl-CoA/methylmalonyl-CoA synthetase: 123079242, 123062128, 123070852.
- Long-chain acyl-[acyl-carrier protein] => Long-chain fatty acid. Long-chain acyl-[acyl-carrier protein] + H2O <=> Acyl-carrier protein + Long-chain fatty acid (R12329, EC 3.1.2.14, 3.1.2.21). Catalysed by fatty acyl-ACP thioesterase B: 123147228, 123148128, 123168027, 123156838, 123087981, 123164387; fatty acyl-ACP thioesterase A: 543005, 123122051, 123104295.

Other genes on the map
- 123130442: acyl carrier protein 2 [K03955]
- 123167631: acyl carrier protein 1 [K03955]
- 123097366: acyl carrier protein 2 [K03955]
- 123150952: acyl carrier protein 1 [K03955]
- 123086008: acyl carrier protein 2 [K03955]
- 123157799: acyl carrier protein 1 [K03955]
- 123053445: acyl carrier protein 2 [K03955]
- 123181831: acyl carrier protein 2 [K03955]
- 123092094: acyl carrier protein 2 [K03955]

Modules complete in this genome
- beta-Oxidation, acyl-CoA synthesis (M00086)
- Fatty acid biosynthesis, initiation (M00082)
- Fatty acid biosynthesis, elongation (M00083)
